Lipopolysaccharide biosynthesis - Vibrio campbellii ATCC BAA-1116
KEGG pathway vha00540
Organism: Vibrio campbellii ATCC BAA-1116 (Prokaryotes > Bacteria > other Gammaproteobacteria > Vibrio)
The steps and any description are KEGG's general ones. This genome's genes are matched to them by orthology.
Class: Metabolism > Glycan biosynthesis and metabolism

Lipopolysaccharide (LPS) is the major component of the outer membrane of Gram-negative bacteria consisting of three domains: a hydrophobic anchor called lipid A, a non-repeating core oligosaccharide (OS) and a repetitive glycan polymer called O-antigen or O-polysaccharide (O-PS). The enzymes for the biosynthesis of lipid A are well conserved among Gram-negative bacterial species. The core OS connecting lipid A with O-antigen is divided into inner and outer parts. Five core types, K-12 and R1-R4, are identified in Escherichia coli, with the common inner part composed of Kdo (ketodeoxyoctulosonic acid) and Hep (heptose) residues and the outer part made of various sugar residues. O-antigen is the most variable part used for serotyping of pathogenic Escherichia coli, where about 170 types are known. All three domains are involved in toxicity, pathogenicity, antimicrobial resistance and other activities.

[KDO2-lipid A biosynthesis, Raetz pathway, LpxL-LpxM type (module M00060, complete in this genome)]
1. UDP-N-acetyl-alpha-D-glucosamine => UDP-3-O-(3-hydroxytetradecanoyl)-N-acetylglucosamine. (3R)-3-Hydroxytetradecanoyl-[acyl-carrier protein] + UDP-N-acetyl-alpha-D-glucosamine <=> Acyl-carrier protein + UDP-3-O-(3-hydroxytetradecanoyl)-N-acetylglucosamine (R04567, EC 2.3.1.129). Catalysed by UDP-N-acetylglucosamine acyltransferase: VIBHAR_03225.
2. UDP-3-O-(3-hydroxytetradecanoyl)-N-acetylglucosamine => UDP-3-O-(3-hydroxytetradecanoyl)-D-glucosamine. UDP-3-O-(3-hydroxytetradecanoyl)-N-acetylglucosamine + H2O <=> UDP-3-O-(3-hydroxytetradecanoyl)-D-glucosamine + Acetate (R04587, EC 3.5.1.108). Catalysed by UDP-3-O-[3-hydroxymyristoyl] N-acetylglucosamine deacetylase: VIBHAR_00907.
3. UDP-3-O-(3-hydroxytetradecanoyl)-D-glucosamine => UDP-2,3-bis(3-hydroxytetradecanoyl)glucosamine. UDP-3-O-(3-hydroxytetradecanoyl)-D-glucosamine + (3R)-3-Hydroxytetradecanoyl-[acyl-carrier protein] <=> UDP-2,3-bis(3-hydroxytetradecanoyl)glucosamine + Acyl-carrier protein (R04550, EC 2.3.1.191). Catalysed by UDP-3-O-[3-hydroxymyristoyl] glucosamine N-acyltransferase: VIBHAR_03227.
4. UDP-2,3-bis(3-hydroxytetradecanoyl)glucosamine => Lipid X. UDP-2,3-bis(3-hydroxytetradecanoyl)glucosamine + H2O <=> UMP + Lipid X (R04549, EC 3.6.1.54). Catalysed by UDP-2,3-diacylglucosamine hydrolase: VIBHAR_01840.
5. UDP-2,3-bis(3-hydroxytetradecanoyl)glucosamine + Lipid X => Lipid A disaccharide. UDP-2,3-bis(3-hydroxytetradecanoyl)glucosamine + Lipid X <=> UDP + Lipid A disaccharide (R04606, EC 2.4.1.182). Catalysed by lipid-A-disaccharide synthase: VIBHAR_03224.
6. Lipid A disaccharide => 2,3,2'3'-Tetrakis(3-hydroxytetradecanoyl)-D-glucosaminyl-1,6-beta-D-glucosamine 1,4'-bisphosphate. ATP + Lipid A disaccharide <=> ADP + 2,3,2'3'-Tetrakis(3-hydroxytetradecanoyl)-D-glucosaminyl-1,6-beta-D-glucosamine 1,4'-bisphosphate (R04657, EC 2.7.1.130). Catalysed by tetraacyldisaccharide 4'-kinase: VIBHAR_01536.
7. 2,3,2'3'-Tetrakis(3-hydroxytetradecanoyl)-D-glucosaminyl-1,6-beta-D-glucosamine 1,4'-bisphosphate => 3-Deoxy-D-manno-octulosonyl-lipid IV(A). 2,3,2'3'-Tetrakis(3-hydroxytetradecanoyl)-D-glucosaminyl-1,6-beta-D-glucosamine 1,4'-bisphosphate + CMP-3-deoxy-D-manno-octulosonate <=> 3-Deoxy-D-manno-octulosonyl-lipid IV(A) + CMP (R04658, EC 2.4.99.12). Catalysed by 3-deoxy-D-manno-octulosonic-acid transferase: VIBHAR_00679.
8. 3-Deoxy-D-manno-octulosonyl-lipid IV(A) => KDO2-lipid IVA. 3-Deoxy-D-manno-octulosonyl-lipid IV(A) + CMP-3-deoxy-D-manno-octulosonate <=> KDO2-lipid IVA + CMP (R05074, EC 2.4.99.13). Catalysed by 3-deoxy-D-manno-octulosonic-acid transferase: VIBHAR_00679.
9. KDO2-lipid IVA => Lauroyl-KDO2-lipid IV(A). Dodecanoyl-[acyl-carrier protein] + KDO2-lipid IVA <=> Lauroyl-KDO2-lipid IV(A) + Acyl-carrier protein (R05146, EC 2.3.1.241). Catalysed by Kdo2-lipid IVA lauroyltransferase/acyltransferase: VIBHAR_00650, VIBHAR_02482, VIBHAR_03452.
10. Lauroyl-KDO2-lipid IV(A) => KDO2-lipid A. Tetradecanoyl-[acp] + Lauroyl-KDO2-lipid IV(A) <=> KDO2-lipid A + Acyl-carrier protein (R05075, EC 2.3.1.243). Catalysed by lauroyl-Kdo2-lipid IVA myristoyltransferase: VIBHAR_00681.

[Further reactions]
* 1-Dephospho-KDO2-lipid A => 1-PEtN-KDO2-lipid A. Phosphatidylethanolamine + 1-Dephospho-KDO2-lipid A <=> Diacylglycerol + 1-PEtN-KDO2-lipid A (R12202, EC 2.7.8.43). Catalysed by lipid A ethanolaminephosphotransferase: VIBHAR_05289.
* 4'-Dephosphorylated 1-PEtN-KDO-lipid A => H. pylori KDO-lipid A. 4'-Dephosphorylated 1-PEtN-KDO-lipid A + H2O <=> H. pylori KDO-lipid A + (R)-3-(Tetradecanoyloxy)hexadecanoic acid (R12204, EC 3.1.1.-). Catalysed by lipid A 3-O-deacylase: VIBHAR_01545.
* 3-Deoxy-D-manno-octulosonyl-lipid IV(A) => 4-O-Phospho-alpha-Kdo-(2->6)-lipid IVA. 3-Deoxy-D-manno-octulosonyl-lipid IV(A) + ATP <=> 4-O-Phospho-alpha-Kdo-(2->6)-lipid IVA + ADP (R09767, EC 2.7.1.166). Catalysed by 3-deoxy-D-manno-octulosonic acid kinase: VIBHAR_00664.
* (9Z)-Hexadec-9-enoyl-KDO2-lipid IV(A) => Palmitoleoyl-myristoyl-KDO2-lipid A. Tetradecanoyl-[acp] + (9Z)-Hexadec-9-enoyl-KDO2-lipid IV(A) <=> Palmitoleoyl-myristoyl-KDO2-lipid A + Acyl-carrier protein (R12197, EC 2.3.1.243). Catalysed by lauroyl-Kdo2-lipid IVA myristoyltransferase: VIBHAR_00681.
* KDO2-lipid A => KDO2-lipid A 1-(2-aminoethyl diphosphate). Phosphatidylethanolamine + KDO2-lipid A <=> Diacylglycerol + KDO2-lipid A 1-(2-aminoethyl diphosphate) (R11555, EC 2.7.8.43). Catalysed by lipid A ethanolaminephosphotransferase: VIBHAR_05289.
* KDO2-lipid A 1-(2-aminoethyl diphosphate) => KDO2-lipid A 1,4'-bis(2-aminoethyl diphosphate). Phosphatidylethanolamine + KDO2-lipid A 1-(2-aminoethyl diphosphate) <=> Diacylglycerol + KDO2-lipid A 1,4'-bis(2-aminoethyl diphosphate) (R11557, EC 2.7.8.43). Catalysed by lipid A ethanolaminephosphotransferase: VIBHAR_05289.
* KDO2-lipid A => 3'-O-Deacylated KDO2-lipid A. KDO2-lipid A + H2O <=> 3'-O-Deacylated KDO2-lipid A + (R)-3-(Tetradecanoyloxy)tetradecanoic acid (R12196, EC 3.1.1.-). Catalysed by lipid A 3-O-deacylase: VIBHAR_01545.
* Octadecanoyl-[acyl-carrier protein] + H. pylori KDO2-lipid IVA <=> Stearoyl-KDO2-lipid IVA + Acyl-carrier protein (R12193, EC 2.3.1.-). Catalysed by Kdo2-lipid IVA lauroyltransferase/acyltransferase: VIBHAR_00650, VIBHAR_02482, VIBHAR_03452.
* 3-Deoxy-D-manno-octulosonyl-lipid IV(A) + CMP-3-deoxy-D-manno-octulosonate <=> Di[3-deoxy-D-manno-octulosonyl]-lipid IV(A) + CMP (R06285, EC 2.4.99.13). Catalysed by 3-deoxy-D-manno-octulosonic-acid transferase: VIBHAR_00679.

[Other genes on the map]
* VIBHAR_00680: hypothetical protein [K02843; EC 2.4.99.24]

[Compounds on the reference map, across all species]
UDP-N-acetyl-alpha-D-glucosamine; D-Ribulose 5-phosphate; Acyl-carrier protein; D-Arabinose 5-phosphate; 3-Deoxy-D-manno-octulosonate; Octadecanoyl-[acyl-carrier protein]; CMP-3-deoxy-D-manno-octulosonate; 3-Deoxy-D-manno-octulosonate 8-phosphate; UDP-2,3-bis(3-hydroxytetradecanoyl)glucosamine; UDP-3-O-(3-hydroxytetradecanoyl)-N-acetylglucosamine; Lipid X; 2,3,2'3'-Tetrakis(3-hydroxytetradecanoyl)-D-glucosaminyl-1,6-beta-D-glucosamine 1,4'-bisphosphate; Lipid A disaccharide; Dodecanoyl-[acyl-carrier protein]; Sedoheptulose 7-phosphate; Tetradecanoyl-[acp]; UDP-3-O-(3-hydroxytetradecanoyl)-D-glucosamine; 3-Deoxy-D-manno-octulosonyl-lipid IV(A); KDO2-lipid IVA; KDO2-lipid A; Lauroyl-KDO2-lipid IV(A); ADP-D-glycero-beta-D-manno-heptose; ADP-L-glycero-beta-D-manno-heptose; D-glycero-beta-D-manno-Heptose 7-phosphate; D-glycero-beta-D-manno-Heptose 1-phosphate; D-glycero-beta-D-manno-Heptose 1,7-bisphosphate; 4-O-Phospho-alpha-Kdo-(2->6)-lipid IVA; D-glycero-alpha-D-manno-Heptose 7-phosphate; D-glycero-alpha-D-manno-Heptose 1,7-bisphosphate; D-glycero-alpha-D-manno-Heptose 1-phosphate; GDP-D-glycero-alpha-D-manno-heptose; Lipid IIA; alpha-Kdo-(2->4)-alpha-Kdo-(2->6)-[4-P-L-Ara4N]-lipid A; (9Z)-Hexadec-9-enoyl-KDO2-lipid IV(A); KDO2-lipid A 1-diphosphate; PEtN-KDO2-lipid A; KDO2-lipid A 1-(2-aminoethyl diphosphate); KDO2-lipid A 1,4'-bis(2-aminoethyl diphosphate); Lipid IVB; Deacyl-lipid IVB; Deacyl-lipid IVA; H. pylori KDO2-lipid A; Palmitoleoyl-myristoyl-KDO2-lipid A; 3'-O-Deacylated KDO2-lipid A; C16-KDO2-lipid A; 1-Dephospho-KDO2-lipid A; 1-PEtN-KDO2-lipid A; 1-PEtN-KDO-lipid A; 4'-Dephosphorylated 1-PEtN-KDO-lipid A; H. pylori KDO-lipid A; Stearoyl-KDO2-lipid IVA; Lipid IIB; (S)-2-Hydroxymyristate-modified lipid A; H. pylori KDO2-lipid IVA

[Modules complete in this genome]
* KDO2-lipid A biosynthesis, Raetz pathway, LpxL-LpxM type (M00060)

[Related pathways]
* Pentose phosphate pathway; Amino sugar and nucleotide sugar metabolism
